Peptidoglycan biosynthesis - Caminibacter pacificus
KEGG pathway cpaf00550
Organism: Caminibacter pacificus (Prokaryotes > Bacteria > Campylobacterota > Caminibacter)
The steps and any description are KEGG's general ones. This genome's genes are matched to them by orthology.
Class: Metabolism > Glycan biosynthesis and metabolism

Reactions
- UDP-N-acetyl-alpha-D-glucosamine => UDP-N-acetyl-3-(1-carboxyvinyl)-D-glucosamine. Phosphoenolpyruvate + UDP-N-acetyl-alpha-D-glucosamine <=> UDP-N-acetyl-3-(1-carboxyvinyl)-D-glucosamine + Orthophosphate (R00660, EC 2.5.1.7). Catalysed by UDP-N-acetylglucosamine 1-carboxyvinyltransferase: murA (C6V80_05430).
- UDP-N-acetyl-3-(1-carboxyvinyl)-D-glucosamine => UDP-N-acetylmuramate. UDP-N-acetylmuramate + NAD+ <=> UDP-N-acetyl-3-(1-carboxyvinyl)-D-glucosamine + NADH + H+ (R03191, EC 1.3.1.98). Catalysed by UDP-N-acetylmuramate dehydrogenase: C6V80_01665.
- UDP-N-acetylmuramate => UDP-N-acetylmuramoyl-L-alanine. ATP + UDP-N-acetylmuramate + L-Alanine <=> ADP + Orthophosphate + UDP-N-acetylmuramoyl-L-alanine (R03193, EC 6.3.2.8). Catalysed by UDP-N-acetylmuramate--alanine ligase: C6V80_05715.
- UDP-N-acetylmuramoyl-L-alanine => UDP-N-acetylmuramoyl-L-alanyl-D-glutamate. ATP + UDP-N-acetylmuramoyl-L-alanine + D-Glutamate <=> ADP + Orthophosphate + UDP-N-acetylmuramoyl-L-alanyl-D-glutamate (R02783, EC 6.3.2.9). Catalysed by UDP-N-acetylmuramoylalanine--D-glutamate ligase: C6V80_02430.
- UDP-N-acetylmuramoyl-L-alanyl-gamma-D-glutamyl-L-lysine + D-Alanyl-D-alanine => UDPMurNAc(oyl-L-Ala-D-gamma-Glu-L-Lys-D-Ala-D-Ala). ATP + UDP-N-acetylmuramoyl-L-alanyl-gamma-D-glutamyl-L-lysine + D-Alanyl-D-alanine <=> ADP + Orthophosphate + UDPMurNAc(oyl-L-Ala-D-gamma-Glu-L-Lys-D-Ala-D-Ala) (R04573, EC 6.3.2.10). Catalysed by UDP-N-acetylmuramoyl-tripeptide--D-alanyl-D-alanine ligase: C6V80_05125.
- UDPMurNAc(oyl-L-Ala-D-gamma-Glu-L-Lys-D-Ala-D-Ala) + di-trans,poly-cis-Undecaprenyl phosphate => MurAc(oyl-L-Ala-D-gamma-Glu-L-Lys-D-Ala-D-Ala)-diphospho-undecaprenol. UDPMurNAc(oyl-L-Ala-D-gamma-Glu-L-Lys-D-Ala-D-Ala) + di-trans,poly-cis-Undecaprenyl phosphate <=> UMP + MurAc(oyl-L-Ala-D-gamma-Glu-L-Lys-D-Ala-D-Ala)-diphospho-undecaprenol (R05629, EC 2.7.8.13). Catalysed by phospho-N-acetylmuramoyl-pentapeptide-transferase: C6V80_02440.
- MurAc(oyl-L-Ala-D-gamma-Glu-L-Lys-D-Ala-D-Ala)-diphospho-undecaprenol => Undecaprenyl-diphospho-N-acetylmuramoyl-(N-acetylglucosamine)-L-alanyl-gamma-D-glutamyl-L-lysyl-D-alanyl-D-alanine. MurAc(oyl-L-Ala-D-gamma-Glu-L-Lys-D-Ala-D-Ala)-diphospho-undecaprenol + UDP-N-acetyl-alpha-D-glucosamine <=> Undecaprenyl-diphospho-N-acetylmuramoyl-(N-acetylglucosamine)-L-alanyl-gamma-D-glutamyl-L-lysyl-D-alanyl-D-alanine + UDP (R05662, EC 2.4.1.227). Catalysed by UDP-N-acetylglucosamine--N-acetylmuramyl-(pentapeptide) pyrophosphoryl-undecaprenol N-acetylglucosamine transferase: murG (C6V80_08915).
- UDP-N-acetylmuramoyl-L-alanyl-D-glutamate => UDP-N-acetylmuramoyl-L-alanyl-gamma-D-glutamyl-meso-2,6-diaminopimelate. ATP + UDP-N-acetylmuramoyl-L-alanyl-D-glutamate + meso-2,6-Diaminoheptanedioate <=> ADP + Orthophosphate + UDP-N-acetylmuramoyl-L-alanyl-gamma-D-glutamyl-meso-2,6-diaminopimelate (R02788, EC 6.3.2.13). Catalysed by UDP-N-acetylmuramoyl-L-alanyl-D-glutamate--2,6-diaminopimelate ligase: C6V80_08825.
- UDP-N-acetylmuramoyl-L-alanyl-gamma-D-glutamyl-meso-2,6-diaminopimelate + D-Alanyl-D-alanine => UDP-N-acetylmuramoyl-L-alanyl-D-glutamyl-6-carboxy-L-lysyl-D-alanyl-D-alanine. ATP + UDP-N-acetylmuramoyl-L-alanyl-gamma-D-glutamyl-meso-2,6-diaminopimelate + D-Alanyl-D-alanine <=> ADP + Orthophosphate + UDP-N-acetylmuramoyl-L-alanyl-D-glutamyl-6-carboxy-L-lysyl-D-alanyl-D-alanine (R04617, EC 6.3.2.10). Catalysed by UDP-N-acetylmuramoyl-tripeptide--D-alanyl-D-alanine ligase: C6V80_05125.
- UDP-N-acetylmuramoyl-L-alanyl-D-glutamyl-6-carboxy-L-lysyl-D-alanyl-D-alanine + di-trans,poly-cis-Undecaprenyl phosphate => Undecaprenyl-diphospho-N-acetylmuramoyl-L-alanyl-D-glutamyl-meso-2,6-diaminopimeloyl-D-alanyl-D-alanine. UDP-N-acetylmuramoyl-L-alanyl-D-glutamyl-6-carboxy-L-lysyl-D-alanyl-D-alanine + di-trans,poly-cis-Undecaprenyl phosphate <=> UMP + Undecaprenyl-diphospho-N-acetylmuramoyl-L-alanyl-D-glutamyl-meso-2,6-diaminopimeloyl-D-alanyl-D-alanine (R05630, EC 2.7.8.13). Catalysed by phospho-N-acetylmuramoyl-pentapeptide-transferase: C6V80_02440.
- Undecaprenyl-diphospho-N-acetylmuramoyl-L-alanyl-D-glutamyl-meso-2,6-diaminopimeloyl-D-alanyl-D-alanine => Undecaprenyl-diphospho-N-acetylmuramoyl-(N-acetylglucosamine)-L-alanyl-D-glutamyl-meso-2,6-diaminopimeloyl-D-alanyl-D-alanine. Undecaprenyl-diphospho-N-acetylmuramoyl-L-alanyl-D-glutamyl-meso-2,6-diaminopimeloyl-D-alanyl-D-alanine + UDP-N-acetyl-alpha-D-glucosamine <=> Undecaprenyl-diphospho-N-acetylmuramoyl-(N-acetylglucosamine)-L-alanyl-D-glutamyl-meso-2,6-diaminopimeloyl-D-alanyl-D-alanine + UDP (R05032, EC 2.4.1.227). Catalysed by UDP-N-acetylglucosamine--N-acetylmuramyl-(pentapeptide) pyrophosphoryl-undecaprenol N-acetylglucosamine transferase: murG.
- UDP-N-acetyl-3-(1-carboxyvinyl)-D-glucosamine => UDP-N-acetylmuramate. UDP-N-acetylmuramate + NADP+ <=> UDP-N-acetyl-3-(1-carboxyvinyl)-D-glucosamine + NADPH + H+ (R03192, EC 1.3.1.98). Catalysed by UDP-N-acetylmuramate dehydrogenase: C6V80_01665.
- D-Alanine <=> D-Alanyl-D-alanine. ATP + 2 D-Alanine <=> ADP + Orthophosphate + D-Alanyl-D-alanine (R01150, EC 6.3.2.4). Catalysed by D-alanine-D-alanine ligase: C6V80_05140.
- trans,trans-Farnesyl diphosphate => di-trans,poly-cis-Undecaprenyl diphosphate. trans,trans-Farnesyl diphosphate + 8 Isopentenyl diphosphate <=> di-trans,poly-cis-Undecaprenyl diphosphate + 8 Diphosphate (R06447, EC 2.5.1.31). Catalysed by undecaprenyl diphosphate synthase: C6V80_02835.
- di-trans,poly-cis-Undecaprenyl diphosphate => di-trans,poly-cis-Undecaprenyl phosphate. di-trans,poly-cis-Undecaprenyl diphosphate + H2O <=> di-trans,poly-cis-Undecaprenyl phosphate + Orthophosphate (R05627, EC 3.6.1.27). Catalysed by undecaprenyl-diphosphatase: C6V80_05235.

Other genes on the map
- C6V80_00565: PBP1A family penicillin-binding protein [K05366; EC 2.4.99.28, 3.4.16.4]
- mrdA (C6V80_04505): penicillin-binding protein 2 [K05515; EC 3.4.16.4]
- C6V80_08890: penicillin-binding protein 2 [K03587; EC 3.4.16.4]
